Protein homeostasis > ubiquitin-proteasome system > ubiquitin-fold protein conjugation > SUMO conjugation (sumoylation) > E3 SUMO ubiquitin ligase activities
Solanum tuberosum, MapMan bin assignment (Mercator4 v7, UniTato)

Identifier: 19.2.2.2.4
Parent bin: Protein homeostasis > ubiquitin-proteasome system > ubiquitin-fold protein conjugation > SUMO conjugation (sumoylation)
Child terms with annotated genes: 19 > 2 > 2 > 2 > 4 > 2 (1); Protein homeostasis > ubiquitin-proteasome system > ubiquitin-fold protein conjugation > SUMO conjugation (sumoylation) > E3 SUMO ubiquitin ligase activities > E3 SUMO ubiquitin ligase *(SIZ1) (3)

19 > 2 > 2 > 2 > 4 > 2 (1):
Soltu.DM.07G023970

Protein homeostasis > ubiquitin-proteasome system > ubiquitin-fold protein conjugation > SUMO conjugation (sumoylation) > E3 SUMO ubiquitin ligase activities > E3 SUMO ubiquitin ligase *(SIZ1) (3):
- Soltu.DM.06G005690
- Soltu.DM.11G022540
- Soltu.DM.06G005850
